# Novobiocin biosynthesis - Methanoculleus receptaculi
KEGG pathway mrc00401
Organism: Methanoculleus receptaculi (Prokaryotes > Archaea > Methanobacteriota > Methanoculleus)
Projected from a reference pathway through KEGG orthologs, so not all of it need apply to this organism.
Class: Metabolism > Biosynthesis of other secondary metabolites

Reactions:
* L-Tyrosine <=> 3-(4-Hydroxyphenyl)pyruvate. L-Tyrosine + 2-Oxoglutarate <=> 3-(4-Hydroxyphenyl)pyruvate + L-Glutamate (R00734, EC 2.6.1.1, 2.6.1.9). Catalysed by aspartate aminotransferase: R6Y96_01190, R6Y96_07540; histidinol-phosphate aminotransferase: hisC (R6Y96_09985).
* Prephenate => 3-(4-Hydroxyphenyl)pyruvate. Prephenate + NAD+ <=> 3-(4-Hydroxyphenyl)pyruvate + CO2 + NADH + H+ (R01728, EC 1.3.1.12). Catalysed by prephenate dehydrogenase: R6Y96_03090.
